Organism: Caballeronia zhejiangensis. Proteins placed by automatic annotation (unreviewed entries).

Sub-pathway: lipid IV(A) from (3R)-3-hydroxytetradecanoyl-[acyl-carrier-protein] and UDP-N-acetyl-alpha-D-glucosamine
Step 1 of 6: acyl-[acyl-carrier-protein]--UDP-N-acetylglucosamine O-acyltransferase (EC 2.3.1.129). Genes: lpxA (BG60_04770, A0A656QJK1)
  a (3R)-hydroxyacyl-[ACP] + UDP-N-acetyl-alpha-D-glucosamine = a UDP-3-O-[(3R)-3-hydroxyacyl]-N-acetyl-alpha-D-glucosamine + holo-[ACP] [RHEA:67812]
Step 2 of 6: UDP-3-O-acyl-N-acetylglucosamine deacetylase (EC 3.5.1.108). Genes: lpxC (BG60_31985, A0A656QJF5)
  a UDP-3-O-[(3R)-3-hydroxyacyl]-N-acetyl-alpha-D-glucosamine + H2O = a UDP-3-O-[(3R)-3-hydroxyacyl]-alpha-D-glucosamine + acetate [RHEA:67816]
Step 4 of 6: UDP-2,3-diacylglucosamine diphosphatase (EC 3.6.1.54). Genes: lpxH (BG60_15070, A0A656QEX3)
  UDP-2-N,3-O-bis[(3R)-3-hydroxytetradecanoyl]-alpha-D-glucosamine + H2O = 2-N,3-O-bis[(3R)-3-hydroxytetradecanoyl]-alpha-D-glucosaminyl 1-phosphate + UMP + 2 H(+) [RHEA:25213]
Step 6 of 6: tetraacyldisaccharide 4'-kinase (EC 2.7.1.130). Genes: lpxK (BG60_32835, A0A656QPX2)
  a lipid A disaccharide + ATP = a lipid IVA + ADP + H(+) [RHEA:67840]

Pathway: lipid IV(A) biosynthesis (glycolipid biosynthesis) in Caballeronia zhejiangensis.
